(R)-mevalonate biosynthesis in Haloplanus vescus

Class: Metabolic intermediate biosynthesis. Proteins placed by automatic annotation (unreviewed entries).

Sub-pathway: (R)-mevalonate from acetyl-CoA
Step 3 of 3: hydroxymethylglutaryl-CoA reductase (NADPH) (EC 1.1.1.34). Genes: SAMN04488065_1327 (A0A1H3X4F8)
  (R)-mevalonate + 2 NADP(+) + CoA = (3S)-3-hydroxy-3-methylglutaryl-CoA + 2 NADPH + 2 H(+) [RHEA:15989]
